Biosynthesis of secondary metabolites in Ogataea polymorpha (part 2 of 3)
Subsystem of MERGEMODELS (hanpo-GEM), a genome-scale metabolic model of Ogataea polymorpha. It holds 558 reactions and 250 genes.

reaction | equation | compartment | EC | gene rule | PMID
aspartate kinase | ATP + L-aspartate => 4-phospho-L-aspartate + ADP | cytoplasm | 2.7.2.4 | Hanpo2_76258 | -
aspartate-semialdehyde dehydrogenase | 4-phospho-L-aspartate + H+ + NADPH => L-aspartate 4-semialdehyde + NADP(+) + phosphate | cytoplasm | 1.2.1.11 | Hanpo2_17263 | -
homoserine dehydrogenase (NADH) | H+ + L-aspartate 4-semialdehyde + NADH => L-homoserine + NAD | cytoplasm | 1.1.1.3 | Hanpo2_15378 | -
homoserine kinase | ATP + L-homoserine => ADP + H+ + O-phospho-L-homoserine | cytoplasm | 2.7.1.39 | Hanpo2_74411 | -
threonine synthase | H2O + O-phospho-L-homoserine => L-threonine + phosphate | cytoplasm | 4.2.3.1 | Hanpo2_15166 | -
threonine aldolase | L-threonine => acetaldehyde + L-glycine | cytoplasm | 4.1.2.48 | Hanpo2_16983 or Hanpo2_45989 | -
homoserine dehydrogenase (NADP) | H+ + L-aspartate 4-semialdehyde + NADPH => L-homoserine + NADP(+) | cytoplasm | 1.1.1.3 | Hanpo2_15378 | -
C-5 sterol desaturase | episterol + H+ + NADPH + oxygen => ergosta-5,7,24(28)-trien-3beta-ol + 2 H2O + NADP(+) | cytoplasm | 1.14.19.20 | Hanpo2_76469 | -
catalase | 2 hydrogen peroxide => 2 H2O + oxygen | cytoplasm | 1.11.1.6 | Hanpo2_95533 | -
catalase | 2 hydrogen peroxide => 2 H2O + oxygen | peroxisome | 1.11.1.6 | Hanpo2_95533 | -
cis-prenyltransferase step 01 | farnesyl diphosphate + isopentenyl diphosphate => diphosphate + geranylgeranyl diphosphate | lipid particle | 2.5.1.87 | Hanpo2_15141 or Hanpo2_16304 or Hanpo2_15141 or Hanpo2_16304 | -
cis-prenyltransferase step 02 | geranylgeranyl diphosphate + isopentenyl diphosphate => diphosphate + pentaprenyl diphosphate | lipid particle | 2.5.1.87 | Hanpo2_15141 or Hanpo2_16304 or Hanpo2_15141 or Hanpo2_16304 | -
cis-prenyltransferase step 03 | isopentenyl diphosphate + pentaprenyl diphosphate => diphosphate + hexaprenyl diphosphate | lipid particle | 2.5.1.87 | Hanpo2_15141 or Hanpo2_16304 or Hanpo2_15141 or Hanpo2_16304 | -
cis-prenyltransferase step 04 | hexaprenyl diphosphate + isopentenyl diphosphate => diphosphate + heptaprenyl diphosphate | lipid particle | 2.5.1.87 | Hanpo2_15141 or Hanpo2_16304 or Hanpo2_15141 or Hanpo2_16304 | -
cis-prenyltransferase step 05 | heptaprenyl diphosphate + isopentenyl diphosphate => diphosphate + octaprenyl diphosphate | lipid particle | 2.5.1.87 | Hanpo2_15141 or Hanpo2_16304 or Hanpo2_15141 or Hanpo2_16304 | -
cis-prenyltransferase step 06 | isopentenyl diphosphate + octaprenyl diphosphate => diphosphate + nonaprenyl diphosphate | lipid particle | 2.5.1.87 | Hanpo2_15141 or Hanpo2_16304 or Hanpo2_15141 or Hanpo2_16304 | -
cis-prenyltransferase step 07 | isopentenyl diphosphate + nonaprenyl diphosphate => decaprenyl diphosphate + diphosphate | lipid particle | 2.5.1.87 | Hanpo2_15141 or Hanpo2_16304 or Hanpo2_15141 or Hanpo2_16304 | -
cis-prenyltransferase step 08 | decaprenyl diphosphate + isopentenyl diphosphate => diphosphate + undecaprenyl diphosphate | lipid particle | 2.5.1.87 | Hanpo2_15141 or Hanpo2_16304 or Hanpo2_15141 or Hanpo2_16304 | -
cis-prenyltransferase step 09 | isopentenyl diphosphate + undecaprenyl diphosphate => diphosphate + dodecaprenyl diphosphate | lipid particle | 2.5.1.87 | Hanpo2_15141 or Hanpo2_16304 or Hanpo2_15141 or Hanpo2_16304 | -
cis-prenyltransferase step 10 | dodecaprenyl diphosphate + isopentenyl diphosphate => diphosphate + tridecaprenyl diphosphate | lipid particle | 2.5.1.87 | Hanpo2_15141 or Hanpo2_16304 or Hanpo2_15141 or Hanpo2_16304 | -
cis-prenyltransferase step 11 | isopentenyl diphosphate + tridecaprenyl diphosphate => diphosphate + tetradecaprenyl diphosphate | lipid particle | 2.5.1.87 | Hanpo2_15141 or Hanpo2_16304 or Hanpo2_15141 or Hanpo2_16304 | -
cis-prenyltransferase step 12 | isopentenyl diphosphate + tetradecaprenyl diphosphate => diphosphate + pentadecaprenyl diphosphate | lipid particle | 2.5.1.87 | Hanpo2_15141 or Hanpo2_16304 or Hanpo2_15141 or Hanpo2_16304 | -
cis-prenyltransferase step 13 | isopentenyl diphosphate + pentadecaprenyl diphosphate => diphosphate + hexadecaprenyl diphosphate | lipid particle | 2.5.1.87 | Hanpo2_15141 or Hanpo2_16304 or Hanpo2_15141 or Hanpo2_16304 | -
cis-prenyltransferase step 14 | hexadecaprenyl diphosphate + isopentenyl diphosphate <=> diphosphate + heptadecaprenyl diphosphate | lipid particle | 2.5.1.87 | Hanpo2_15141 or Hanpo2_16304 or Hanpo2_15141 or Hanpo2_16304 | -
cis-prenyltransferase step 15 | heptadecaprenyl diphosphate + isopentenyl diphosphate <=> diphosphate + octadecaprenyl diphosphate | lipid particle | 2.5.1.87 | Hanpo2_15141 or Hanpo2_16304 or Hanpo2_15141 or Hanpo2_16304 | -
cis-prenyltransferase step 16 | isopentenyl diphosphate + octadecaprenyl diphosphate => diphosphate + nonadecaprenyl diphosphate | lipid particle | 2.5.1.87 | Hanpo2_15141 or Hanpo2_16304 or Hanpo2_15141 or Hanpo2_16304 | -
cis-prenyltransferase step 17 | isopentenyl diphosphate + nonadecaprenyl diphosphate => diphosphate + icosaprenyl diphosphate | lipid particle | 2.5.1.87 | Hanpo2_15141 or Hanpo2_16304 or Hanpo2_15141 or Hanpo2_16304 | -
cis-prenyltransferase step 18 | icosaprenyl diphosphate + isopentenyl diphosphate => diphosphate + henicosaprenyl diphosphate | lipid particle | 2.5.1.87 | Hanpo2_15141 or Hanpo2_16304 or Hanpo2_15141 or Hanpo2_16304 | -
cis-prenyltransferase step 19 | henicosaprenyl diphosphate + isopentenyl diphosphate => diphosphate + docosaprenyl diphosphate | lipid particle | 2.5.1.87 | Hanpo2_15141 or Hanpo2_16304 or Hanpo2_15141 or Hanpo2_16304 | -
citrate to cis-aconitate(3-), cytoplasmic | citrate <=> cis-aconitate + H2O | cytoplasm | 4.2.1.3 | Hanpo2_17490 or Hanpo2_86856 | -
cis-aconitate(3-) to isocitrate | cis-aconitate + H2O <=> isocitrate | cytoplasm | 4.2.1.3 | Hanpo2_17490 or Hanpo2_86856 | -
isocitrate lyase | isocitrate => glyoxylate + succinate | cytoplasm | 4.1.3.1, 4.1.3.30 | Hanpo2_17519 | -
cystathionine gamma-synthase | L-cysteine + O-acetyl-L-homoserine => acetate + H+ + L-cystathionine | cytoplasm | 2.5.1.48 | Hanpo2_15783 | -
cystathionine b-lyase | H2O + L-cystathionine => ammonium + L-homocysteine + pyruvate | cytoplasm | 4.4.1.8 | Hanpo2_47169 | -
5-methyltetrahydropteroyltriglutamate-homocysteine S-methyltransferase | 5-methyltetrahydropteroyltri-L-glutamic acid + L-homocysteine => L-methionine + tetrahydropteroyltri-L-glutamic acid | cytoplasm | 2.1.1.14 | Hanpo2_17032 | -
methionine adenosyltransferase | ATP + H2O + L-methionine => diphosphate + phosphate + S-adenosyl-L-methionine | cytoplasm | 2.5.1.6 | Hanpo2_9131 or Hanpo2_9131 | -
S-adenosyl-methionine delta-24-sterol-c-methyltransferase | S-adenosyl-L-methionine + zymosterol => fecosterol + H+ + S-adenosyl-L-homocysteine | cytoplasm | 2.1.1.41 | Hanpo2_98634 | -
uroporphyrinogen methyltransferase | 2 S-adenosyl-L-methionine + uroporphyrinogen III => H+ + precorrin-2 + 2 S-adenosyl-L-homocysteine | cytoplasm | 2.1.1.107 | Hanpo2_15927 | -
methionine synthase | 5-methyltetrahydrofolate + L-homocysteine => H+ + L-methionine + THF | cytoplasm | 2.1.1.14 | Hanpo2_17032 | -
ferrochelatase | iron(2+) + protoporphyrin => ferroheme b + 2 H+ | mitochondrion | 4.99.1.1 | Hanpo2_16184 | -
Heme O synthase | farnesyl diphosphate + ferroheme b + H2O => diphosphate + heme o | mitochondrion | 2.5.1.- | Hanpo2_15831 | -
formaldehyde dehydrogenase | formaldehyde + glutathione + NAD => H+ + NADH + S-formylglutathione | cytoplasm | 1.1.1.-, 1.1.1.1, 1.1.1.284 | Hanpo2_97210 | -
glucan 1,4-alpha-glucosidase | glycogen + H2O => D-glucose | cytoplasm | 2.4.1.25, 3.2.1.33 | Hanpo2_88763 | -
hexokinase (D-glucose:ATP) | ATP + D-glucose => ADP + D-glucose 6-phosphate + H+ | cytoplasm | 2.7.1.1, 2.7.1.2 | Hanpo2_51058 or Hanpo2_99403 or Hanpo2_51058 or Hanpo2_99403 or Hanpo2_51058 or Hanpo2_99403 | -
phosphoglucomutase | D-glucose 6-phosphate <=> D-glucose 1-phosphate | cytoplasm | 5.4.2.2 | Hanpo2_102034 or Hanpo2_102034 | -
glutamate-5-semialdehyde dehydrogenase | H+ + L-gamma-glutamyl phosphate + NADPH => L-glutamic 5-semialdehyde + NADP(+) + phosphate | cytoplasm | 1.2.1.41 | Hanpo2_16996 | -
glycogen phosphorylase | glycogen + phosphate => D-glucose 1-phosphate | cytoplasm | 2.4.1.1 | Hanpo2_15696 | -
GTP cyclohydrolase II | GTP + 3 H2O => 2,5-diamino-4-hydroxy-6-(5-phosphoribosylamino)pyrimidine + diphosphate + formate + 2 H+ | cytoplasm | 3.5.4.25 | Hanpo2_16289 | -
hexokinase (D-fructose:ATP) | ATP + D-fructose => ADP + D-fructose 6-phosphate + H+ | cytoplasm | 2.7.1.1 | Hanpo2_51058 or Hanpo2_99403 or Hanpo2_51058 or Hanpo2_99403 | -
hexokinase (D-mannose:ATP) | ATP + D-mannose => ADP + D-mannose 6-phosphate + H+ | cytoplasm | 2.7.1.1 | Hanpo2_51058 or Hanpo2_99403 or Hanpo2_51058 or Hanpo2_99403 | -
phosphomannomutase | D-mannose 1-phosphate <=> D-mannose 6-phosphate | cytoplasm | 5.4.2.8 | Hanpo2_90468 | -
isocitrate dehydrogenase (NADP+), peroxisomal | isocitrate + NADP(+) => 2-oxoglutarate + CO2 + NADPH | peroxisome | 1.1.1.42 | Hanpo2_16487 or Hanpo2_75230 | -
itaconate-CoA ligase (ADP-forming) | ATP + CoA + itaconate <=> ADP + itaconyl-CoA + phosphate | mitochondrion | 6.2.1.5 | Hanpo2_17475 and Hanpo2_52668 | -
L-allo-threonine aldolase | L-allothreonine => acetaldehyde + L-glycine | cytoplasm | 4.1.2.48 | Hanpo2_16983 or Hanpo2_45989 | -
L-hydroxyproline reductase (NADP) | 1-pyrroline-3-hydroxy-5-carboxylic acid + 2 H+ + NADPH => L-proline + NADP(+) | cytoplasm | 1.5.1.2 | Hanpo2_15878 | -
L-threonine deaminase | L-threonine => 2-oxobutanoate + ammonium | mitochondrion | 4.3.1.19 | Hanpo2_15860 | -
2-aceto-2-hydroxybutanoate synthase | 2-oxobutanoate + H+ + pyruvate => (S)-2-acetyl-2-hydroxybutanoate + CO2 | mitochondrion | 2.2.1.6 | (Hanpo2_15610 and Hanpo2_15448) or Hanpo2_15448 | -
ketol-acid reductoisomerase (2-aceto-2-hydroxybutanoate) | (S)-2-acetyl-2-hydroxybutanoate + H+ + NADPH => (2R,3R)-2,3-dihydroxy-3-methylpentanoate + NADP(+) | mitochondrion | 1.1.1.86 | Hanpo2_44799 | -
dihydroxy-acid dehydratase (2,3-dihydroxy-3-methylpentanoate) | (2R,3R)-2,3-dihydroxy-3-methylpentanoate => (S)-3-methyl-2-oxopentanoate + H2O | mitochondrion | 4.2.1.9 | Hanpo2_103051 | -
lanosterol synthase | (S)-2,3-epoxysqualene => lanosterol | cytoplasm | 5.4.99.7 | Hanpo2_16559 | -
cytochrome P450 lanosterol 14-alpha-demethylase (NADP) | 2 H+ + lanosterol + 3 NADPH + 3 oxygen => 4,4-dimethyl-5alpha-cholesta-8,14,24-trien-3beta-ol + formate + 4 H2O + 3 NADP(+) | cytoplasm | 1.14.13.70, 1.6.2.4 | Hanpo2_16318 and Hanpo2_16447 | -
C-14 sterol reductase | 4,4-dimethyl-5alpha-cholesta-8,14,24-trien-3beta-ol + H+ + NADPH => 14-demethyllanosterol + NADP(+) | cytoplasm | 1.3.1.70 | Hanpo2_24996 | -
mannose-1-phosphate guanylyltransferase | D-mannose 1-phosphate + GTP + H+ => diphosphate + GDP-alpha-D-mannose | cytoplasm | 2.7.7.13 | Hanpo2_92206 | -
methylisocitrate lyase | (2S,3R)-3-hydroxybutane-1,2,3-tricarboxylic acid => pyruvate + succinate | mitochondrion | 4.1.3.30 | Hanpo2_17519 | -
acetolactate synthase | H+ + 2 pyruvate => 2-acetyllactic acid + CO2 | mitochondrion | 2.2.1.6 | (Hanpo2_15610 and Hanpo2_15448) or Hanpo2_15448 | -
acetohydroxy acid isomeroreductase | 2-acetyllactic acid + H+ + NADPH => (R)-2,3-dihydroxy-3-methylbutanoate + NADP(+) | mitochondrion | 1.1.1.86 | Hanpo2_44799 | -
dihydroxy-acid dehydratase (2,3-dihydroxy-3-methylbutanoate) | (R)-2,3-dihydroxy-3-methylbutanoate => 3-methyl-2-oxobutanoate + H2O | mitochondrion | 4.2.1.9 | Hanpo2_103051 | -
pyruvate dehydrogenase | CoA + NAD + pyruvate => acetyl-CoA + CO2 + NADH | mitochondrion | 1.2.4.1, 1.8.1.4, 2.3.1.12 | (Hanpo2_15670 and Hanpo2_16822 and Hanpo2_91309 and Hanpo2_16409 and Hanpo2_15951) or Hanpo2_17478 | -
nucleoside diphosphate kinase | ATP + CDP => ADP + CTP | cytoplasm | 2.7.4.6 | Hanpo2_16755 | -
nucleoside diphosphate kinase | ATP + dADP => ADP + dATP | cytoplasm | 2.7.4.6 | Hanpo2_16755 | -
nucleoside diphosphate kinase | ATP + dCDP => ADP + dCTP | cytoplasm | 2.7.4.6 | Hanpo2_16755 | -
nucleoside diphosphate kinase | ATP + dGDP => ADP + dGTP | cytoplasm | 2.7.4.6 | Hanpo2_16755 | -
nucleoside diphosphate kinase | ATP + dTDP => ADP + dTTP | cytoplasm | 2.7.4.6 | Hanpo2_16755 | -
nucleoside diphosphate kinase | ATP + GDP => ADP + GTP | cytoplasm | 2.7.4.6 | Hanpo2_16755 | -
nucleoside diphosphate kinase | ATP + IDP => ADP + ITP | cytoplasm | 2.7.4.6 | Hanpo2_16755 | -
nucleoside diphosphate kinase | ATP + dIDP <=> ADP + dITP | cytoplasm | 2.7.4.6 | Hanpo2_16755 | -
nucleoside diphosphate kinase | ATP + dUDP <=> ADP + dUTP | cytoplasm | 2.7.4.6 | Hanpo2_16755 | -
nucleoside-diphosphate kinase (ATP:UDP) | ATP + UDP => ADP + UTP | cytoplasm | 2.7.4.6 | Hanpo2_16755 | -
phosphomevalonate kinase | (R)-5-phosphomevalonic acid + ATP => (R)-5-diphosphomevalonic acid + ADP | cytoplasm | 2.7.4.2 | Hanpo2_88509 | -
mevalonate pyrophoshate decarboxylase | (R)-5-diphosphomevalonic acid + ATP => ADP + CO2 + isopentenyl diphosphate + phosphate | cytoplasm | 4.1.1.33 | Hanpo2_97594 | -
dimethylallyltranstransferase | isopentenyl diphosphate + prenyl diphosphate(3-) => diphosphate + geranyl diphosphate | cytoplasm | 2.5.1.1, 2.5.1.10 | Hanpo2_17093 | -
geranyltranstransferase | geranyl diphosphate + isopentenyl diphosphate => farnesyl diphosphate + diphosphate | cytoplasm | 2.5.1.1, 2.5.1.10 | Hanpo2_17093 | -
farnesyltranstransferase | farnesyl diphosphate + isopentenyl diphosphate => geranylgeranyl diphosphate + diphosphate | cytoplasm | 2.5.1.-, 2.5.1.1, 2.5.1.10, 2.5.1.29 | Hanpo2_10669 | -
squalene synthase | 2 farnesyl diphosphate + H+ + NADPH => 2 diphosphate + NADP(+) + squalene | cytoplasm | 2.5.1.21 | Hanpo2_17472 | -
isopentenyl-diphosphate D-isomerase | isopentenyl diphosphate <=> prenyl diphosphate(3-) | cytoplasm | 5.3.3.2 | Hanpo2_15154 | -
porphobilinogen synthase | 2 5-aminolevulinate => H+ + 2 H2O + porphobilinogen | cytoplasm | 4.2.1.24 | Hanpo2_88236 | -
hydroxymethylbilane synthase | H2O + 4 porphobilinogen => 4 ammonium + preuroporphyrinogen | cytoplasm | 2.5.1.61 | Hanpo2_15549 | -
uroporphyrinogen-III synthase | preuroporphyrinogen => H2O + uroporphyrinogen III | cytoplasm | 4.2.1.75 | Hanpo2_103670 | -
uroporphyrinogen decarboxylase (uroporphyrinogen III) | 4 H+ + uroporphyrinogen III => 4 CO2 + coproporphyrinogen III | cytoplasm | 4.1.1.37 | Hanpo2_94825 | -
coproporphyrinogen oxidase (O2 required) | coproporphyrinogen III + 2 H+ + oxygen => 2 CO2 + 2 H2O + protoporphyrinogen | cytoplasm | 1.3.3.3 | Hanpo2_15747 | -
proline oxidase (NAD) | FAD + L-proline => 1-pyrroline-5-carboxylate + FADH2 | mitochondrion | 1.5.5.2 | Hanpo2_16911 | -
purine-nucleoside phosphorylase | nicotinamide ribose + phosphate => alpha-D-ribose 1-phosphate(2-) + H+ + nicotinamide | cytoplasm | 2.4.2.1, 2.4.2.28, 3.2.2.3 | Hanpo2_95162 and Hanpo2_15059 and Hanpo2_76560 | -
guanosine phosphorylase | guanosine + phosphate <=> alpha-D-ribose 1-phosphate(2-) + guanine | cytoplasm | 2.4.2.1 | Hanpo2_76560 | -
inosine phosphorylase | inosine + phosphate <=> alpha-D-ribose 1-phosphate(2-) + hypoxanthine | cytoplasm | 2.4.2.1 | Hanpo2_76560 | -
guanosine phosphorylase | guanosine + phosphate <=> alpha-D-ribose 1-phosphate(2-) + guanine | mitochondrion | 2.4.2.1 | Hanpo2_76560 | -
pyrroline-5-carboxylate reductase | 1-pyrroline-5-carboxylate + 2 H+ + NADPH => L-proline + NADP(+) | cytoplasm | 1.5.1.2 | Hanpo2_15878 | -
riboflavin kinase | ATP + riboflavin => ADP + FMN + H+ | mitochondrion | 2.7.1.26 | Hanpo2_95934 | -
squalene epoxidase (NAD) | H+ + NADH + oxygen + squalene => (S)-2,3-epoxysqualene + H2O + NAD | endoplasmic reticulum | 1.14.14.17 | Hanpo2_17351 | -
squalene epoxidase (NADP) | H+ + NADPH + oxygen + squalene => (S)-2,3-epoxysqualene + H2O + NADP(+) | endoplasmic reticulum | 1.14.14.17 | Hanpo2_17351 | -
trans-pentaprenyltranstransferase | isopentenyl diphosphate + pentaprenyl diphosphate => diphosphate + hexaprenyl diphosphate | mitochondrion | 2.5.1.- | Hanpo2_16303 | -
hydroxybenzoate octaprenyltransferase | 4-hydroxybenzoate + hexaprenyl diphosphate => 3-hexaprenyl-4-hydroxybenzoic acid + diphosphate | mitochondrion | 2.5.1.39 | Hanpo2_16458 | -
elongase I (3-oxotetradecanoyl-CoA) | lauroyl-CoA + malonyl-CoA + H+ => CO2 + CoA + 3-oxotetradecanoyl-CoA | endoplasmic reticulum membrane | 2.3.1.199 | Hanpo2_85337 or Hanpo2_87824 | -
B-ketoacyl-CoA reductase ((S)-3-hydroxytetradecanoyl-CoA) | H+ + 3-oxotetradecanoyl-CoA + NADPH => NADP(+) + (S)-3-hydroxytetradecanoyl-CoA | endoplasmic reticulum membrane | 1.1.1.330 | Hanpo2_15214 | -
B-hydroxyacyl-CoA dehydratase (trans-tetradec-2-enoyl-CoA) | (S)-3-hydroxytetradecanoyl-CoA <=> H2O + trans-tetradec-2-enoyl-CoA | endoplasmic reticulum membrane | 4.2.1.134 | Hanpo2_17379 | -
elongase I (3-oxopalmitoyl-CoA) | malonyl-CoA + H+ + myristoyl-CoA => CO2 + CoA + 3-oxopalmitoyl-CoA | endoplasmic reticulum membrane | 2.3.1.199 | Hanpo2_85337 or Hanpo2_87824 | -
B-ketoacyl-CoA reductase ((S)-3-hydroxypalmitoyl-CoA) | H+ + 3-oxopalmitoyl-CoA + NADPH => NADP(+) + (S)-3-hydroxypalmitoyl-CoA | endoplasmic reticulum membrane | 1.1.1.330 | Hanpo2_15214 | -
B-hydroxyacyl-CoA dehydratase (trans-hexadec-2-enoyl-CoA) | (S)-3-hydroxypalmitoyl-CoA <=> H2O + trans-hexadec-2-enoyl-CoA | endoplasmic reticulum membrane | 4.2.1.134 | Hanpo2_17379 | -
elongase II (3-oxooctadecanoyl-CoA) | malonyl-CoA + H+ + palmitoyl-CoA => CO2 + CoA + 3-oxooctadecanoyl-CoA | endoplasmic reticulum membrane | 2.3.1.199 | Hanpo2_85337 or Hanpo2_87824 | -
B-ketoacyl-CoA reductase (3-hydroxyoctadecanoyl-CoA) | H+ + 3-oxooctadecanoyl-CoA + NADPH => NADP(+) + 3-hydroxyoctadecanoyl-CoA | endoplasmic reticulum membrane | 1.1.1.330 | Hanpo2_15214 | -
B-hydroxyacyl-CoA dehydratase (trans-octadec-2-enoyl-CoA) | 3-hydroxyoctadecanoyl-CoA <=> H2O + trans-octadec-2-enoyl-CoA | endoplasmic reticulum membrane | 4.2.1.134 | Hanpo2_17379 | -
elongase II or III (3-oxoicosanoyl-CoA) | malonyl-CoA + H+ + stearoyl-CoA => CO2 + CoA + 3-oxoicosanoyl-CoA | endoplasmic reticulum membrane | 2.3.1.199 | Hanpo2_85337 or Hanpo2_87824 or Hanpo2_85337 or Hanpo2_87824 | -
B-ketoacyl-CoA reductase (3-hydroxyicosanoyl-CoA) | H+ + 3-oxoicosanoyl-CoA + NADPH => NADP(+) + 3-hydroxyicosanoyl-CoA | endoplasmic reticulum membrane | 1.1.1.330 | Hanpo2_15214 | -
B-hydroxyacyl-CoA dehydratase (trans-icos-2-enoyl-CoA) | 3-hydroxyicosanoyl-CoA <=> H2O + trans-icos-2-enoyl-CoA | endoplasmic reticulum membrane | 4.2.1.134 | Hanpo2_17379 | -
elongase II or III (3-oxodocosanoyl-CoA) | malonyl-CoA + H+ + icosanoyl-CoA => CO2 + CoA + 3-oxodocosanoyl-CoA | endoplasmic reticulum membrane | 2.3.1.199 | Hanpo2_85337 or Hanpo2_87824 or Hanpo2_85337 or Hanpo2_87824 | -
B-ketoacyl-CoA reductase (3-hydroxydocosanoyl-CoA) | H+ + 3-oxodocosanoyl-CoA + NADPH => NADP(+) + 3-hydroxydocosanoyl-CoA | endoplasmic reticulum membrane | 1.1.1.330 | Hanpo2_15214 | -
B-hydroxyacyl-CoA dehydratase (trans-docos-2-enoyl-CoA) | 3-hydroxydocosanoyl-CoA <=> H2O + trans-docos-2-enoyl-CoA | endoplasmic reticulum membrane | 4.2.1.134 | Hanpo2_17379 | -
elongase II or III (3-oxotetracosanoyl-CoA) | malonyl-CoA + H+ + docosanoyl-CoA => CO2 + CoA + 3-oxotetracosanoyl-CoA | endoplasmic reticulum membrane | 2.3.1.199 | Hanpo2_85337 or Hanpo2_87824 or Hanpo2_85337 or Hanpo2_87824 | -
B-ketoacyl-CoA reductase (3-hydroxytetracosanoyl-CoA) | H+ + 3-oxotetracosanoyl-CoA + NADPH => NADP(+) + 3-hydroxytetracosanoyl-CoA | endoplasmic reticulum membrane | 1.1.1.330 | Hanpo2_15214 | -
B-hydroxyacyl-CoA dehydratase (trans-tetracos-2-enoyl-CoA) | 3-hydroxytetracosanoyl-CoA <=> H2O + trans-tetracos-2-enoyl-CoA | endoplasmic reticulum membrane | 4.2.1.134 | Hanpo2_17379 | -
elongase III (3-oxohexacosanoyl-CoA) | malonyl-CoA + H+ + tetracosanoyl-CoA => CO2 + CoA + 3-oxohexacosanoyl-CoA | endoplasmic reticulum membrane | 2.3.1.199 | Hanpo2_85337 or Hanpo2_87824 | -
B-ketoacyl-CoA reductase ((S)-3-hydroxyhexacosanoyl-CoA) | H+ + 3-oxohexacosanoyl-CoA + NADPH => NADP(+) + (S)-3-hydroxyhexacosanoyl-CoA | endoplasmic reticulum membrane | 1.1.1.330 | Hanpo2_15214 | -
B-hydroxyacyl-CoA dehydratase (trans-hexacos-2-enoyl-CoA) | (S)-3-hydroxyhexacosanoyl-CoA <=> H2O + trans-hexacos-2-enoyl-CoA | endoplasmic reticulum membrane | 4.2.1.134 | Hanpo2_17379 | -
acyl-CoA oxidase (palmitoleoyl-CoA) | oxygen + palmitoleoyl-CoA(4-) => hydrogen peroxide + trans-2,cis-9-hexadecadienoyl-CoA | peroxisome | 1.3.3.6 | Hanpo2_15513 | -
acyl-CoA oxidase (oleoyl-CoA) | oleoyl-CoA + oxygen => hydrogen peroxide + trans-2,cis-9-octadecadienoyl-CoA | peroxisome | 1.3.3.6 | Hanpo2_15513 | -
acetyl-CoA C-acyltransferase (acetyl-CoA) | CoA + acetoacetyl-CoA => 2 acetyl-CoA | peroxisome | 2.3.1.16 | Hanpo2_16634 or Hanpo2_93183 | -
acetyl-CoA C-acyltransferase (butanoyl-CoA) | CoA + 3-oxohexanoyl-CoA => acetyl-CoA + butanoyl-CoA | peroxisome | 2.3.1.16 | Hanpo2_16634 or Hanpo2_93183 | -
acyl-CoA oxidase (butanoyl-CoA) | oxygen + butanoyl-CoA => hydrogen peroxide + but-2-enoyl-CoA | peroxisome | 1.3.3.6 | Hanpo2_15513 | -
acetyl-CoA C-acyltransferase (hexanoyl-CoA) | CoA + 3-oxooctanoyl-CoA => acetyl-CoA + hexanoyl-CoA | peroxisome | 2.3.1.16 | Hanpo2_16634 or Hanpo2_93183 | -
acyl-CoA oxidase (hexanoyl-CoA) | oxygen + hexanoyl-CoA => hydrogen peroxide + trans-hex-2-enoyl-CoA | peroxisome | 1.3.3.6 | Hanpo2_15513 | -
acetyl-CoA C-acyltransferase (stearoyl-CoA) | CoA + 3-oxoicosanoyl-CoA => acetyl-CoA + stearoyl-CoA | peroxisome | 2.3.1.16 | Hanpo2_16634 or Hanpo2_93183 | -
acyl-CoA oxidase (octadecanoyl-CoA) | oxygen + stearoyl-CoA => hydrogen peroxide + trans-octadec-2-enoyl-CoA | peroxisome | 1.3.3.6 | Hanpo2_15513 | -
acetyl-CoA C-acyltransferase (icosanoyl-CoA) | CoA + 3-oxodocosanoyl-CoA => acetyl-CoA + icosanoyl-CoA | peroxisome | 2.3.1.16 | Hanpo2_16634 or Hanpo2_93183 | -
acyl-CoA oxidase (icosanoyl-CoA) | oxygen + icosanoyl-CoA => hydrogen peroxide + trans-icos-2-enoyl-CoA | peroxisome | 1.3.3.6 | Hanpo2_15513 | -
acetyl-CoA C-acyltransferase (docosanoyl-CoA) | CoA + 3-oxotetracosanoyl-CoA => acetyl-CoA + docosanoyl-CoA | peroxisome | 2.3.1.16 | Hanpo2_16634 or Hanpo2_93183 | -
acyl-CoA oxidase (docosanoyl-CoA) | oxygen + docosanoyl-CoA => hydrogen peroxide + trans-docos-2-enoyl-CoA | peroxisome | 1.3.3.6 | Hanpo2_15513 | -
acetyl-CoA C-acyltransferase (cis-tetradec-7-enoyl-CoA) | CoA + 3-oxo-cis-hexadec-9-enoyl-CoA => acetyl-CoA + cis-tetradec-7-enoyl-CoA | peroxisome | 2.3.1.16 | Hanpo2_16634 or Hanpo2_93183 | -
acyl-CoA oxidase (cis-tetradec-7-enoyl-CoA) | oxygen + cis-tetradec-7-enoyl-CoA => hydrogen peroxide + trans-2,cis-7-tetradecadienoyl-CoA | peroxisome | 1.3.3.6 | Hanpo2_15513 | -
acetyl-CoA C-acyltransferase (cis-dodec-5-enoyl-CoA) | CoA + 3-oxo-cis-tetradec-7-enoyl-CoA => acetyl-CoA + cis-dodec-5-enoyl-CoA | peroxisome | 2.3.1.16 | Hanpo2_16634 or Hanpo2_93183 | -
acyl-CoA oxidase (cis-dodec-5-enoyl-CoA) | oxygen + cis-dodec-5-enoyl-CoA => hydrogen peroxide + trans-2,cis-5-dodecadienoyl-CoA | peroxisome | 1.3.3.6 | Hanpo2_15513 | -
acetyl-CoA C-acyltransferase (cis-dec-3-enoyl-CoA) | CoA + 3-oxo-cis-dodec-5-enoyl-CoA => acetyl-CoA + cis-dec-3-enoyl-CoA | peroxisome | 2.3.1.16 | Hanpo2_16634 or Hanpo2_93183 | -
acetyl-CoA C-acyltransferase (cis-hexadec-7-enoyl-CoA) | CoA + 3-oxo-cis-octadec-9-enoyl-CoA => acetyl-CoA + cis-hexadec-7-enoyl-CoA | peroxisome | 2.3.1.16 | Hanpo2_16634 or Hanpo2_93183 | -
acyl-CoA oxidase (cis-hexadec-7-enoyl-CoA) | oxygen + cis-hexadec-7-enoyl-CoA => hydrogen peroxide + trans-2,cis-7-hexadecadienoyl-CoA | peroxisome | 1.3.3.6 | Hanpo2_15513 | -
acetyl-CoA C-acyltransferase (cis-tetradec-5-enoyl-CoA) | CoA + 3-oxo-cis-hexadec-7-enoyl-CoA => acetyl-CoA + cis-tetradec-5-enoyl-CoA | peroxisome | 2.3.1.16 | Hanpo2_16634 or Hanpo2_93183 | -
acyl-CoA oxidase (cis-tetradec-5-enoyl-CoA) | oxygen + cis-tetradec-5-enoyl-CoA => hydrogen peroxide + trans-2,cis-5-tetradecadienoyl-CoA | peroxisome | 1.3.3.6 | Hanpo2_15513 | -
acetyl-CoA C-acyltransferase (cis-dodec-3-enoyl-CoA) | CoA + 3-oxo-cis-tetradec-5-enoyl-CoA => acetyl-CoA + cis-dodec-3-enoyl-CoA | peroxisome | 2.3.1.16 | Hanpo2_16634 or Hanpo2_93183 | -
glycerol-3-phosphate acyltransferase (16:0), ER membrane | palmitoyl-CoA + glycerol 3-phosphate => CoA + 1-acyl-sn-glycerol 3-phosphate (16:0) | endoplasmic reticulum membrane | 2.3.1.15, 2.3.1.42 | Hanpo2_15991 or Hanpo2_16530 or Hanpo2_15991 or Hanpo2_16530 | -
1-acyl-sn-glycerol-3-phosphate acyltransferase (1-16:0, 2-16:1), ER membrane | palmitoleoyl-CoA(4-) + 1-acyl-sn-glycerol 3-phosphate (16:0) => CoA + phosphatidate (1-16:0, 2-16:1) | endoplasmic reticulum membrane | 2.3.1.23, 2.3.1.51 | Hanpo2_16181 | -
PA phosphatase (1-16:0, 2-16:1), ER membrane | H2O + phosphatidate (1-16:0, 2-16:1) => phosphate + diglyceride (1-16:0, 2-16:1) | endoplasmic reticulum membrane | 3.1.3.4 | Hanpo2_90368 | -
DAG kinase (1-16:0, 2-16:1), ER membrane | diglyceride (1-16:0, 2-16:1) + CTP => H+ + phosphatidate (1-16:0, 2-16:1) + CDP | endoplasmic reticulum membrane | 2.7.1.174 | Hanpo2_46610 | -
CDP-diacylglycerol synthase (1-16:0, 2-16:1), ER membrane | H+ + phosphatidate (1-16:0, 2-16:1) + CTP <=> diphosphate + CDP-diacylglycerol (1-16:0, 2-16:1) | endoplasmic reticulum membrane | 2.7.7.41 | Hanpo2_80848 | -
PS synthase (1-16:0, 2-16:1), ER membrane | CDP-diacylglycerol (1-16:0, 2-16:1) + L-serine => H+ + CMP + phosphatidyl-L-serine (1-16:0, 2-16:1) | endoplasmic reticulum membrane | 2.7.8.8 | Hanpo2_45710 | -
ethanolaminephosphotransferase (1-16:0, 2-16:1), ER membrane | diglyceride (1-16:0, 2-16:1) + CDP-ethanolamine => H+ + CMP + phosphatidylethanolamine (1-16:0, 2-16:1) | endoplasmic reticulum membrane | 2.7.8.1, 2.7.8.2 | Hanpo2_15199 | -
PE methyltransferase (1-16:0, 2-16:1), ER membrane | phosphatidylethanolamine (1-16:0, 2-16:1) + S-adenosyl-L-methionine => H+ + S-adenosyl-L-homocysteine + phosphatidyl-N-methylethanolamine (1-16:0, 2-16:1) | endoplasmic reticulum membrane | 2.1.1.17, 2.1.1.71 | Hanpo2_78289 | -
phosphatidyl-N-methylethanolamine methyltransferase (1-16:0, 2-16:1), ER membrane | S-adenosyl-L-methionine + phosphatidyl-N-methylethanolamine (1-16:0, 2-16:1) => H+ + S-adenosyl-L-homocysteine + phosphatidyl-N,N-dimethylethanolamine (1-16:0, 2-16:1) | endoplasmic reticulum membrane | 2.1.1.17, 2.1.1.71 | Hanpo2_78289 | -
phosphatidyl-N,N-dimethylethanolamine methyltransferase (1-16:0, 2-16:1), ER membrane | S-adenosyl-L-methionine + phosphatidyl-N,N-dimethylethanolamine (1-16:0, 2-16:1) => H+ + S-adenosyl-L-homocysteine + phosphatidylcholine (1-16:0, 2-16:1) | endoplasmic reticulum membrane | 2.1.1.17, 2.1.1.71 | Hanpo2_78289 | -
cholinephosphotransferase (1-16:0, 2-16:1), ER membrane | diglyceride (1-16:0, 2-16:1) + CDP-choline => H+ + CMP + phosphatidylcholine (1-16:0, 2-16:1) | endoplasmic reticulum membrane | 2.7.8.1, 2.7.8.2 | Hanpo2_15199 or Hanpo2_15199 | -
1-acyl-sn-glycerol-3-phosphate acyltransferase (1-16:0, 2-18:1), ER membrane | oleoyl-CoA + 1-acyl-sn-glycerol 3-phosphate (16:0) => CoA + phosphatidate (1-16:0, 2-18:1) | endoplasmic reticulum membrane | 2.3.1.23, 2.3.1.51 | Hanpo2_15775 or Hanpo2_16181 | -
PA phosphatase (1-16:0, 2-18:1), ER membrane | H2O + phosphatidate (1-16:0, 2-18:1) => phosphate + diglyceride (1-16:0, 2-18:1) | endoplasmic reticulum membrane | 3.1.3.4 | Hanpo2_90368 | -
DAG kinase (1-16:0, 2-18:1), ER membrane | diglyceride (1-16:0, 2-18:1) + CTP => H+ + phosphatidate (1-16:0, 2-18:1) + CDP | endoplasmic reticulum membrane | 2.7.1.174 | Hanpo2_46610 | -
CDP-diacylglycerol synthase (1-16:0, 2-18:1), ER membrane | H+ + phosphatidate (1-16:0, 2-18:1) + CTP <=> diphosphate + CDP-diacylglycerol (1-16:0, 2-18:1) | endoplasmic reticulum membrane | 2.7.7.41 | Hanpo2_80848 | -
PS synthase (1-16:0, 2-18:1), ER membrane | CDP-diacylglycerol (1-16:0, 2-18:1) + L-serine => H+ + CMP + phosphatidyl-L-serine (1-16:0, 2-18:1) | endoplasmic reticulum membrane | 2.7.8.8 | Hanpo2_45710 | -
ethanolaminephosphotransferase (1-16:0, 2-18:1), ER membrane | diglyceride (1-16:0, 2-18:1) + CDP-ethanolamine => H+ + CMP + phosphatidylethanolamine (1-16:0, 2-18:1) | endoplasmic reticulum membrane | 2.7.8.1, 2.7.8.2 | Hanpo2_15199 | -
PE methyltransferase (1-16:0, 2-18:1), ER membrane | S-adenosyl-L-methionine + phosphatidylethanolamine (1-16:0, 2-18:1) => H+ + S-adenosyl-L-homocysteine + phosphatidyl-N-methylethanolamine (1-16:0, 2-18:1) | endoplasmic reticulum membrane | 2.1.1.17, 2.1.1.71 | Hanpo2_78289 | -
phosphatidyl-N-methylethanolamine methyltransferase (1-16:0, 2-18:1), ER membrane | S-adenosyl-L-methionine + phosphatidyl-N-methylethanolamine (1-16:0, 2-18:1) => H+ + S-adenosyl-L-homocysteine + phosphatidyl-N,N-dimethylethanolamine (1-16:0, 2-18:1) | endoplasmic reticulum membrane | 2.1.1.17, 2.1.1.71 | Hanpo2_78289 | -
phosphatidyl-N,N-dimethylethanolamine methyltransferase (1-16:0, 2-18:1), ER membrane | S-adenosyl-L-methionine + phosphatidyl-N,N-dimethylethanolamine (1-16:0, 2-18:1) => H+ + S-adenosyl-L-homocysteine + phosphatidylcholine (1-16:0, 2-18:1) | endoplasmic reticulum membrane | 2.1.1.17, 2.1.1.71 | Hanpo2_78289 | -
cholinephosphotransferase (1-16:0, 2-18:1), ER membrane | diglyceride (1-16:0, 2-18:1) + CDP-choline => H+ + CMP + phosphatidylcholine (1-16:0, 2-18:1) | endoplasmic reticulum membrane | 2.7.8.1, 2.7.8.2 | Hanpo2_15199 or Hanpo2_15199 | -
glycerol-3-phosphate acyltransferase (16:1), ER membrane | palmitoleoyl-CoA(4-) + glycerol 3-phosphate => CoA + 1-acyl-sn-glycerol 3-phosphate (16:1) | endoplasmic reticulum membrane | 2.3.1.15, 2.3.1.42 | Hanpo2_15991 or Hanpo2_16530 or Hanpo2_15991 or Hanpo2_16530 | -
1-acyl-sn-glycerol-3-phosphate acyltransferase (1-16:1, 2-16:1), ER membrane | palmitoleoyl-CoA(4-) + 1-acyl-sn-glycerol 3-phosphate (16:1) => CoA + phosphatidate (1-16:1, 2-16:1) | endoplasmic reticulum membrane | 2.3.1.23, 2.3.1.51 | Hanpo2_16181 | -
PA phosphatase (1-16:1, 2-16:1), ER membrane | H2O + phosphatidate (1-16:1, 2-16:1) => phosphate + diglyceride (1-16:1, 2-16:1) | endoplasmic reticulum membrane | 3.1.3.4 | Hanpo2_90368 | -
DAG kinase (1-16:1, 2-16:1), ER membrane | diglyceride (1-16:1, 2-16:1) + CTP => H+ + phosphatidate (1-16:1, 2-16:1) + CDP | endoplasmic reticulum membrane | 2.7.1.174 | Hanpo2_46610 | -
CDP-diacylglycerol synthase (1-16:1, 2-16:1), ER membrane | H+ + phosphatidate (1-16:1, 2-16:1) + CTP <=> diphosphate + CDP-diacylglycerol (1-16:1, 2-16:1) | endoplasmic reticulum membrane | 2.7.7.41 | Hanpo2_80848 | -
PS synthase (1-16:1, 2-16:1), ER membrane | CDP-diacylglycerol (1-16:1, 2-16:1) + L-serine => H+ + CMP + phosphatidyl-L-serine (1-16:1, 2-16:1) | endoplasmic reticulum membrane | 2.7.8.8 | Hanpo2_45710 | -
ethanolaminephosphotransferase (1-16:1, 2-16:1), ER membrane | diglyceride (1-16:1, 2-16:1) + CDP-ethanolamine => H+ + CMP + phosphatidylethanolamine (1-16:1, 2-16:1) | endoplasmic reticulum membrane | 2.7.8.1, 2.7.8.2 | Hanpo2_15199 | -
PE methyltransferase (1-16:1, 2-16:1), ER membrane | S-adenosyl-L-methionine + phosphatidylethanolamine (1-16:1, 2-16:1) => H+ + S-adenosyl-L-homocysteine + phosphatidyl-N-methylethanolamine (1-16:1, 2-16:1) | endoplasmic reticulum membrane | 2.1.1.17, 2.1.1.71 | Hanpo2_78289 | -
phosphatidyl-N-methylethanolamine methyltransferase (1-16:1, 2-16:1), ER membrane | S-adenosyl-L-methionine + phosphatidyl-N-methylethanolamine (1-16:1, 2-16:1) => H+ + S-adenosyl-L-homocysteine + phosphatidyl-N,N-dimethylethanolamine (1-16:1, 2-16:1) | endoplasmic reticulum membrane | 2.1.1.17, 2.1.1.71 | Hanpo2_78289 | -
phosphatidyl-N,N-dimethylethanolamine methyltransferase (1-16:1, 2-16:1), ER membrane | S-adenosyl-L-methionine + phosphatidyl-N,N-dimethylethanolamine (1-16:1, 2-16:1) => H+ + S-adenosyl-L-homocysteine + phosphatidylcholine (1-16:1, 2-16:1) | endoplasmic reticulum membrane | 2.1.1.17, 2.1.1.71 | Hanpo2_78289 | -
cholinephosphotransferase (1-16:1, 2-16:1), ER membrane | diglyceride (1-16:1, 2-16:1) + CDP-choline => H+ + CMP + phosphatidylcholine (1-16:1, 2-16:1) | endoplasmic reticulum membrane | 2.7.8.1, 2.7.8.2 | Hanpo2_15199 or Hanpo2_15199 | -
1-acyl-sn-glycerol-3-phosphate acyltransferase (1-16:1, 2-18:1), ER membrane | oleoyl-CoA + 1-acyl-sn-glycerol 3-phosphate (16:1) => CoA + phosphatidate (1-16:1, 2-18:1) | endoplasmic reticulum membrane | 2.3.1.23, 2.3.1.51 | Hanpo2_15775 or Hanpo2_16181 | -
PA phosphatase (1-16:1, 2-18:1), ER membrane | H2O + phosphatidate (1-16:1, 2-18:1) => phosphate + diglyceride (1-16:1, 2-18:1) | endoplasmic reticulum membrane | 3.1.3.4 | Hanpo2_90368 | -
DAG kinase (1-16:1, 2-18:1), ER membrane | diglyceride (1-16:1, 2-18:1) + CTP => H+ + phosphatidate (1-16:1, 2-18:1) + CDP | endoplasmic reticulum membrane | 2.7.1.174 | Hanpo2_46610 | -
CDP-diacylglycerol synthase (1-16:1, 2-18:1), ER membrane | H+ + phosphatidate (1-16:1, 2-18:1) + CTP <=> diphosphate + CDP-diacylglycerol (1-16:1, 2-18:1) | endoplasmic reticulum membrane | 2.7.7.41 | Hanpo2_80848 | -
PS synthase (1-16:1, 2-18:1), ER membrane | CDP-diacylglycerol (1-16:1, 2-18:1) + L-serine => H+ + CMP + phosphatidyl-L-serine (1-16:1, 2-18:1) | endoplasmic reticulum membrane | 2.7.8.8 | Hanpo2_45710 | -
ethanolaminephosphotransferase (1-16:1, 2-18:1), ER membrane | diglyceride (1-16:1, 2-18:1) + CDP-ethanolamine => H+ + CMP + phosphatidylethanolamine (1-16:1, 2-18:1) | endoplasmic reticulum membrane | 2.7.8.1, 2.7.8.2 | Hanpo2_15199 | -
PE methyltransferase (1-16:1, 2-18:1), ER membrane | S-adenosyl-L-methionine + phosphatidylethanolamine (1-16:1, 2-18:1) => H+ + S-adenosyl-L-homocysteine + phosphatidyl-N-methylethanolamine (1-16:1, 2-18:1) | endoplasmic reticulum membrane | 2.1.1.17, 2.1.1.71 | Hanpo2_78289 | -
phosphatidyl-N-methylethanolamine methyltransferase (1-16:1, 2-18:1), ER membrane | S-adenosyl-L-methionine + phosphatidyl-N-methylethanolamine (1-16:1, 2-18:1) => H+ + S-adenosyl-L-homocysteine + phosphatidyl-N,N-dimethylethanolamine (1-16:1, 2-18:1) | endoplasmic reticulum membrane | 2.1.1.17, 2.1.1.71 | Hanpo2_78289 | -
phosphatidyl-N,N-dimethylethanolamine methyltransferase (1-16:1, 2-18:1), ER membrane | S-adenosyl-L-methionine + phosphatidyl-N,N-dimethylethanolamine (1-16:1, 2-18:1) => H+ + S-adenosyl-L-homocysteine + phosphatidylcholine (1-16:1, 2-18:1) | endoplasmic reticulum membrane | 2.1.1.17, 2.1.1.71 | Hanpo2_78289 | -
cholinephosphotransferase (1-16:1, 2-18:1), ER membrane | diglyceride (1-16:1, 2-18:1) + CDP-choline => H+ + CMP + phosphatidylcholine (1-16:1, 2-18:1) | endoplasmic reticulum membrane | 2.7.8.1, 2.7.8.2 | Hanpo2_15199 or Hanpo2_15199 | -
glycerol-3-phosphate acyltransferase (18:0), ER membrane | stearoyl-CoA + glycerol 3-phosphate => CoA + 1-acyl-sn-glycerol 3-phosphate (18:0) | endoplasmic reticulum membrane | 2.3.1.15, 2.3.1.42 | Hanpo2_15991 or Hanpo2_16530 | -
1-acyl-sn-glycerol-3-phosphate acyltransferase (1-18:0, 2-16:1), ER membrane | palmitoleoyl-CoA(4-) + 1-acyl-sn-glycerol 3-phosphate (18:0) => CoA + phosphatidate (1-18:0, 2-16:1) | endoplasmic reticulum membrane | 2.3.1.23, 2.3.1.51 | Hanpo2_16181 | -
PA phosphatase (1-18:0, 2-16:1), ER membrane | H2O + phosphatidate (1-18:0, 2-16:1) => phosphate + diglyceride (1-18:0, 2-16:1) | endoplasmic reticulum membrane | 3.1.3.4 | Hanpo2_90368 | -
DAG kinase (1-18:0, 2-16:1), ER membrane | diglyceride (1-18:0, 2-16:1) + CTP => H+ + phosphatidate (1-18:0, 2-16:1) + CDP | endoplasmic reticulum membrane | 2.7.1.174 | Hanpo2_46610 | -
CDP-diacylglycerol synthase (1-18:0, 2-16:1), ER membrane | H+ + phosphatidate (1-18:0, 2-16:1) + CTP <=> diphosphate + CDP-diacylglycerol (1-18:0, 2-16:1) | endoplasmic reticulum membrane | 2.7.7.41 | Hanpo2_80848 | -
PS synthase (1-18:0, 2-16:1), ER membrane | CDP-diacylglycerol (1-18:0, 2-16:1) + L-serine => H+ + CMP + phosphatidyl-L-serine (1-18:0, 2-16:1) | endoplasmic reticulum membrane | 2.7.8.8 | Hanpo2_45710 | -
ethanolaminephosphotransferase (1-18:0, 2-16:1), ER membrane | diglyceride (1-18:0, 2-16:1) + CDP-ethanolamine => H+ + CMP + phosphatidylethanolamine (1-18:0, 2-16:1) | endoplasmic reticulum membrane | 2.7.8.1, 2.7.8.2 | Hanpo2_15199 | -
PE methyltransferase (1-18:0, 2-16:1), ER membrane | S-adenosyl-L-methionine + phosphatidylethanolamine (1-18:0, 2-16:1) => H+ + S-adenosyl-L-homocysteine + phosphatidyl-N-methylethanolamine (1-18:0, 2-16:1) | endoplasmic reticulum membrane | 2.1.1.17, 2.1.1.71 | Hanpo2_78289 | -